L-valine degradation in Gordonia jinghuaiqii

Class: Amino-acid degradation. Proteins placed by automatic annotation (unreviewed entries).

Member: 3-hydroxyisobutyrate dehydrogenase (EC 1.1.1.31). Genes: mmsB (H1R19_18500, A0A7D7R1F7)
  3-hydroxy-2-methylpropanoate + NAD(+) = 2-methyl-3-oxopropanoate + NADH + H(+) [RHEA:17681]
